UMP biosynthesis via de novo pathway in Methanocella paludicola SANAE

Class: Pyrimidine metabolism. Proteins placed by automatic annotation (unreviewed entries).

Sub-pathway: (S)-dihydroorotate from bicarbonate
Step 1 of 3: carbamoyl-phosphate synthase (glutamine-hydrolyzing) (EC 6.3.5.5); glutaminase (EC 3.5.1.2). Genes: carA (MCP_0201, D1YV01)
  hydrogencarbonate + L-glutamine + 2 ATP + H2O = carbamoyl phosphate + L-glutamate + 2 ADP + phosphate + 2 H(+) [RHEA:18633]
  L-glutamine + H2O = L-glutamate + NH4(+) [RHEA:15889]
Step 1 of 3: carbamoyl-phosphate synthase (glutamine-hydrolyzing) (EC 6.3.5.5); carbamoyl-phosphate synthase (ammonia) (EC 6.3.4.16). Genes: carB (MCP_0200, D1YV00)
  hydrogencarbonate + L-glutamine + 2 ATP + H2O = carbamoyl phosphate + L-glutamate + 2 ADP + phosphate + 2 H(+) [RHEA:18633]
  hydrogencarbonate + NH4(+) + 2 ATP = carbamoyl phosphate + 2 ADP + phosphate + 2 H(+) [RHEA:18029]
Step 2 of 3: aspartate carbamoyltransferase (EC 2.1.3.2). Genes: pyrB (MCP_3000, D1Z300)
  carbamoyl phosphate + L-aspartate = N-carbamoyl-L-aspartate + phosphate + H(+) [RHEA:20013]
Step 3 of 3: dihydroorotase (EC 3.5.2.3). Genes: pyrC (MCP_0109, D1YUQ9)
  (S)-dihydroorotate + H2O = N-carbamoyl-L-aspartate + H(+) [RHEA:24296]

Sub-pathway: orotate from (S)-dihydroorotate (NAD(+) route)
Step 1 of 1: dihydroorotate dehydrogenase (NAD(+)) (EC 1.3.1.14). Genes: pyrD (MCP_1553, D1YYV3)
  (S)-dihydroorotate + NAD(+) = orotate + NADH + H(+) [RHEA:13513]
  (S)-dihydroorotate + A = orotate + AH2 [RHEA:18073]

Sub-pathway: UMP from orotate
Step 1 of 2: orotate phosphoribosyltransferase (EC 2.4.2.10). Genes: pyrE (MCP_2596, D1Z1U6)
  orotidine 5'-phosphate + diphosphate = orotate + 5-phospho-alpha-D-ribose 1-diphosphate [RHEA:10380]
Step 2 of 2: orotidine-5'-phosphate decarboxylase (EC 4.1.1.23). Genes: pyrF (MCP_1493, D1YYP3)
  orotidine 5'-phosphate + H(+) = UMP + CO2 [RHEA:11596]

Not placed at a step:
Other members. Genes: pyrK (MCP_1552, D1YYV2)
